One subsystem of EMBL GEMs Desulfurispora thermophila DSM 16022, a genome-scale metabolic model of Desulfurispora thermophila DSM 16022: 4 reactions.
The model file names no subsystems; reactions are grouped by the subsystem or pathway that their identifiers have in BiGG, VMH, KEGG or MetaCyc, so a group may be only a fragment of its pathway.

reaction | equation | compartment | EC | gene rule | PMID
Galactosyltransferase LPS O antigen biosynthesis | Undecaprenyl phosphate + UDPgalactose → UMP + Undecaprenyl-diphosphate-galactose | cytosol | - | - | -
Rhamnosyl transferase LPS O antigen biosynthesis | DTDP-L-rhamnose + Undecaprenyl-diphosphate-galactose → DTDP + H+ + Undecaprenyl-diphosphate-galactose-rhamnose | cytosol | - | - | -
Mannosyl transferase LPS O antigen biosynthesis | GDP-D-mannose + Undecaprenyl-diphosphate-galactose-rhamnose → GDP + H+ + Undecaprenyl-diphosphate-galactose-rhamnose-mannose | cytosol | - | - | -
Abequosyl transferase LPS O antigen biosynthesis | Undecaprenyl-diphosphate-galactose-rhamnose-mannose + CDP-abequose → CDP + H+ + Undecaprenyl diphosphate galactose-rhamnose-mannose-abequose | cytosol | - | - | -

Subsystem: Lipopolysaccharide Biosynthesis / Recycling